Glycolysis in Hirundo rustica rustica

Class: Carbohydrate degradation. Proteins placed by automatic annotation (unreviewed entries).

Sub-pathway: D-glyceraldehyde 3-phosphate and glycerone phosphate from D-glucose
Step 1 of 4: hexokinase (EC 2.7.1.1); glucokinase (EC 2.7.1.2). Genes: DUI87_32073 (A0A3M0IRN5), DUI87_32101 (A0A3M0ISM4), DUI87_30336 (A0A3M0IWM0), DUI87_30337 (A0A3M0IX20)
  D-glucose + ATP = D-glucose 6-phosphate + ADP + H(+) [RHEA:17825]
  a D-hexose + ATP = a D-hexose 6-phosphate + ADP + H(+) [RHEA:22740]
  D-fructose + ATP = D-fructose 6-phosphate + ADP + H(+) [RHEA:16125]
Step 1 of 4: hexokinase (EC 2.7.1.1); glucokinase (EC 2.7.1.2); mannokinase (EC 2.7.1.7). Genes: DUI87_26701 (A0A3M0JP77)
  D-glucose + ATP = D-glucose 6-phosphate + ADP + H(+) [RHEA:17825]
  a D-hexose + ATP = a D-hexose 6-phosphate + ADP + H(+) [RHEA:22740]
  D-fructose + ATP = D-fructose 6-phosphate + ADP + H(+) [RHEA:16125]
  D-mannose + ATP = D-mannose 6-phosphate + ADP + H(+) [RHEA:11028]
Step 2 of 4: glucose-6-phosphate isomerase (EC 5.3.1.9). Genes: pgi (DUI87_13952, A0A3M0K6X2)
  alpha-D-glucose 6-phosphate = beta-D-fructose 6-phosphate [RHEA:11816]
Step 3 of 4: 6-phosphofructokinase (EC 2.7.1.11). Genes: DUI87_33240 (A0A3M0INJ4), DUI87_33241 (A0A3M0INY9), DUI87_33229 (A0A3M0ITY8), DUI87_21427 (A0A3M0JU40), DUI87_17975 (A0A3M0JUT7)
  beta-D-fructose 6-phosphate + ATP = beta-D-fructose 1,6-bisphosphate + ADP + H(+) [RHEA:16109]
Step 4 of 4: fructose-bisphosphate aldolase (EC 4.1.2.13). Genes: DUI87_12444 (A0A3M0KC06), DUI87_00580 (A0A3M0L9U2)
  beta-D-fructose 1,6-bisphosphate = D-glyceraldehyde 3-phosphate + dihydroxyacetone phosphate [RHEA:14729]

Sub-pathway: D-glyceraldehyde 3-phosphate from glycerone phosphate
Step 1 of 1: triose-phosphate isomerase (EC 5.3.1.1); methylglyoxal synthase (EC 4.2.3.3). Genes: DUI87_17068 (A0A3M0K326)
  D-glyceraldehyde 3-phosphate = dihydroxyacetone phosphate [RHEA:18585]
  dihydroxyacetone phosphate = methylglyoxal + phosphate [RHEA:17937]

Sub-pathway: pyruvate from D-glyceraldehyde 3-phosphate
Step 1 of 5: glyceraldehyde-3-phosphate dehydrogenase (phosphorylating) (EC 1.2.1.12); glyceraldehyde-3-phosphate dehydrogenase (NAD(P)(+)) (phosphorylating) (EC 1.2.1.59). Genes: DUI87_17090 (A0A3M0K8E2)
  D-glyceraldehyde 3-phosphate + phosphate + NAD(+) = (2R)-3-phospho-glyceroyl phosphate + NADH + H(+) [RHEA:10300]
  S-nitroso-L-cysteinyl-[GAPDH] + L-cysteinyl-[protein] = L-cysteinyl-[GAPDH] + S-nitroso-L-cysteinyl-[protein] [RHEA:66684]
Step 2 of 5: phosphoglycerate kinase (EC 2.7.2.3). Genes: DUI87_25182 (A0A3M0JAR8)
  (2R)-3-phosphoglycerate + ATP = (2R)-3-phospho-glyceroyl phosphate + ADP [RHEA:14801]
Step 4 of 5: phosphopyruvate hydratase (EC 4.2.1.11). Genes: DUI87_31810 (A0A3M0IQ77), DUI87_11469 (A0A3M0KK11)
  (2R)-2-phosphoglycerate = phosphoenolpyruvate + H2O [RHEA:10164]
Step 5 of 5: pyruvate kinase (EC 2.7.1.40). Genes: DUI87_29316 (A0A3M0J0Z2)
  pyruvate + ATP = phosphoenolpyruvate + ADP + H(+) [RHEA:18157]

Not placed at a step:
Other members. Genes: DUI87_17067 (A0A3M0K532)
